Pyridoxal 5'-phosphate salvage in Pseudomonas azotoformans

Class: Cofactor metabolism. Proteins placed by automatic annotation (unreviewed entries).

Sub-pathway: pyridoxal 5'-phosphate from pyridoxal
Step 1 of 1: pyridoxal kinase (EC 2.7.1.35). Genes: pdxY (BLL37_10885, A0A1V2JLH5)
  pyridoxal + ATP = pyridoxal 5'-phosphate + ADP + H(+) [RHEA:10224]

Sub-pathway: pyridoxal 5'-phosphate from pyridoxine 5'-phosphate
Step 1 of 1: pyridoxal 5'-phosphate synthase (EC 1.4.3.5). Genes: pdxH (BLL37_24210, A0A1V2JAI9), pdxH (BLL37_07180, A0A1V2JMN3)
  pyridoxine 5'-phosphate + O2 = pyridoxal 5'-phosphate + H2O2 [RHEA:15149]
  pyridoxamine 5'-phosphate + O2 + H2O = pyridoxal 5'-phosphate + H2O2 + NH4(+) [RHEA:15817]
